Vitamin B6 metabolism in Caecibacter massiliensis DSM 100188
Subsystem of AGORA2 Caecibacter massiliensis DSM 100188, a genome-scale metabolic model of Caecibacter massiliensis DSM 100188, version 2.01. It holds 9 reactions and 11 genes.

1. Pyridoxine biosynthesis glutamine amidotransferase, EC 2.4.2.-
   Glyceraldehyde 3-phosphate + L-glutamine + D-ribulose 5-phosphate(2-) => L-glutamate + 3 H2O + H+ + phosphate + Pyridoxal 5-phosphate  (cytosol)
   Genes: BQ2660_RS11645 or BQ2660_RS11640
   MetaNetX MNXR79873

2. O-Phospho-4-hydroxy-L-threonine:2-oxoglutarate aminotransferase, EC 2.6.1.52
   L-glutamate + 2-Oxo-3-hydroxy-4-phosphobutanoate <=> 2-Oxoglutarate + O-Phospho-4-hydroxy-L-threonine  (cytosol)
   Genes: BQ2660_RS03200
   MetaNetX MNXR32039

3. 4-Hydroxy-L-threonine synthase, EC 4.2.3.1
   H2O + O-Phospho-4-hydroxy-L-threonine => 4-Hydroxy-L-threonine + phosphate  (cytosol)
   Genes: BQ2660_RS11310
   MetaNetX MNXR239

4. NAD-dependent threonine 4-phosphate dehydrogenase, EC 1.1.1.262
   NAD+ + O-Phospho-4-hydroxy-L-threonine <=> 2-Amino-3-oxo-4-phosphonooxybutyrate + H+ + NADH  (cytosol)
   Genes: BQ2660_RS06640 or BQ2660_RS03275 or BQ2660_RS07470
   MetaNetX MNXR85368

5. 4-(phosphonooxy)threonine:NAD oxidoreductase
   NAD+ + O-Phospho-4-hydroxy-L-threonine <=> 3-Amino-2-oxopropyl phosphate + CO2 + NADH  (cytosol)
   Genes: BQ2660_RS07470 or BQ2660_RS03275 or BQ2660_RS06640

6. Pyridoxal 5-Phosphate Phosphatase, EC 3.1.3.74
   H2O + Pyridoxal 5-phosphate => phosphate + Pyridoxal  (cytosol)
   Genes: BQ2660_RS03335
   Rhea 20536; KEGG R00173; MetaNetX MNXR103368

7. Pyridoxal Kinase, EC 2.7.1.35
   ATP + Pyridoxal => ADP + H+ + Pyridoxal 5-phosphate  (cytosol)
   Genes: BQ2660_RS04615 or BQ2660_RS07335 or BQ2660_RS10870
   Rhea 10227; KEGG R00174; MetaNetX MNXR103361

8. Pyridoxamine Kinase, EC 2.7.1.35
   ATP + Pyridoxamine => ADP + H+ + Pyridoxamine 5-phosphate  (cytosol)
   Genes: BQ2660_RS10870 or BQ2660_RS07335 or BQ2660_RS04615
   Rhea 25107; KEGG R02493; MetaNetX MNXR103357

9. Pyridoxine Kinase, EC 2.7.1.35
   ATP + Pyridoxine => ADP + H+ + Pyridoxine 5-phosphate  (cytosol)
   Genes: BQ2660_RS10870 or BQ2660_RS07335 or BQ2660_RS04615
   Rhea 25111; KEGG R01909; MetaNetX MNXR103362